A KEGG organism pathway
Organism: Methanocaldococcus vulcanius (Prokaryotes > Archaea > Methanobacteriota > Methanocaldococcus)
Genes are placed on KEGG's reference pathway by orthology. The organism may not use every step.

Genes
  Metvu_0623: SirA family protein [K04085; EC 2.8.1.-]
  Metvu_1127: molybdopterin biosynthesis MoaE protein [K03635; EC 2.8.1.12]
  Metvu_0123: molybdenum cofactor biosynthesis protein A [K03639; EC 4.1.99.22]
  Metvu_1055: molybdenum cofactor biosynthesis protein C [K03637; EC 4.6.1.17]
  Metvu_1659: molybdenum cofactor synthesis domain protein [K03638; EC 2.7.7.75]
  Metvu_1747: thiamine biosynthesis/tRNA modification protein ThiI [K03151; EC 2.8.1.4]

This pathway is Sulfur relay system - Methanocaldococcus vulcanius.
KEGG pathway mvu04122
Class: Genetic Information Processing > Folding, sorting and degradation
